Phenylalanine metabolism in Lachnospiraceae nov ERR2230056
Subsystem of AGORA2 Lachnospiraceae nov ERR2230056, a genome-scale metabolic model of Lachnospiraceae nov ERR2230056, version 2.01. It holds 10 reactions and 10 genes.
Reactions are grouped by the subsystem they have in other AGORA2 strains.

1. 3-deoxy-D-arabino-heptulosonate 7-phosphate synthetase, EC 4.1.2.15
   D-Erythrose 4-phosphate + H2O + Phosphoenolpyruvate → 2-Dehydro-3-deoxy-D-arabino-heptonate 7-phosphate + phosphate  (cytoplasm)
   Genes: unknown genes and ERR2230056.contigs.RAST.CDS.3690
   MetaNetX MNXR1486

2. 3-dehydroquinate synthase, EC 4.2.3.4
   2-Dehydro-3-deoxy-D-arabino-heptonate 7-phosphate → 3-Dehydroquinate + phosphate  (cytoplasm)
   Genes: ERR2230056.contigs.RAST.CDS.2351
   MetaNetX MNXR1594

3. 3-dehydroquinate dehydratase, irreversible, EC 4.2.1.10
   3-Dehydroquinate → 3-Dehydroshikimate + H2O  (cytoplasm)
   Genes: ERR2230056.contigs.RAST.CDS.672
   MetaNetX MNXR55233

4. shikimate dehydrogenase, EC 1.1.1.25
   3-Dehydroshikimate + H+ + NADPH ⇌ NADP+ + Shikimate  (cytoplasm)
   Genes: ERR2230056.contigs.RAST.CDS.673
   MetaNetX MNXR55917

5. shikimate kinase, EC 2.7.1.71
   ATP + Shikimate → ADP + H+ + Shikimate 5-phosphate  (cytoplasm)
   Genes: ERR2230056.contigs.RAST.CDS.1438
   MetaNetX MNXR4842

6. 3-phosphoshikimate 1-carboxyvinyltransferase, EC 2.5.1.19
   Phosphoenolpyruvate + Shikimate 5-phosphate ⇌ 5-O-(1-Carboxyvinyl)-3-phosphoshikimate + phosphate  (cytoplasm)
   Genes: ERR2230056.contigs.RAST.CDS.720
   MetaNetX MNXR4464

7. chorismate synthase, EC 4.2.3.5
   5-O-(1-Carboxyvinyl)-3-phosphoshikimate → chorismate + phosphate  (cytoplasm)
   Genes: ERR2230056.contigs.RAST.CDS.2959
   MetaNetX MNXR1160

8. L-arogenate:2-oxoglutarate aminotransferase, EC 2.6.1.57
   L-Arogenate + Oxaloacetate ⇌ L-aspartate + Prephenate  (cytoplasm)
   Genes: ERR2230056.contigs.RAST.CDS.2240
   MetaNetX MNXR8691

9. prephenate dehydratase, EC 4.2.1.51
   H+ + Prephenate → CO2 + H2O + keto-phenylpyruvate  (cytoplasm)
   Genes: ERR2230056.contigs.RAST.CDS.3231
   MetaNetX MNXR4404

10. Phenylalanine Transaminase, EC 2.6.1.1, 2.6.1.42, 2.6.1.5, 2.6.1.57, 2.6.1.58, 2.6.1.9
   2-Oxoglutarate + L-phenylalanine ⇌ L-glutamate + keto-phenylpyruvate  (cytoplasm)
   Genes: ERR2230056.contigs.RAST.CDS.2240 or (ERR2230056.contigs.RAST.CDS.3428 and unknown gene)
   Rhea 25155; KEGG R00694; MetaNetX MNXR102631

Genes: ERR2230056.contigs.RAST.CDS.2959, ERR2230056.contigs.RAST.CDS.3690, ERR2230056.contigs.RAST.CDS.2351, ERR2230056.contigs.RAST.CDS.672, ERR2230056.contigs.RAST.CDS.2240, ERR2230056.contigs.RAST.CDS.3428, ERR2230056.contigs.RAST.CDS.3231, ERR2230056.contigs.RAST.CDS.720, ERR2230056.contigs.RAST.CDS.673, ERR2230056.contigs.RAST.CDS.1438